Assembly of the 9+0 primary cilium

Organism: Plasmodium falciparum
Source: Reactome R-PFA-9975921

Inferred computationally, by protein orthology, from the curated human pathway; names of forms and residue numbers follow that pathway's proteins.

References, PMID: 23945166, 19602418, 25047619, 22389062, 20395968, 23351793, 22118932, 24296415

Part of: Cilium Assembly
Contains the pathways:
- Cargo trafficking to the periciliary membrane

Participating genes (sub-pathways included) (5): ARF1, PF3D7_1008000, PF3D7_1316200, PF3D7_1442900, PF3D7_1472200